Organism: Sinobaca qinghaiensis. Proteins placed by automatic annotation (unreviewed entries).

Sub-pathway: sirohydrochlorin from precorrin-2
Step 1 of 1: precorrin-2 dehydrogenase (EC 1.3.1.76). Genes: ATL39_2477 (A0A419UZG5)
  precorrin-2 + NAD(+) = sirohydrochlorin + NADH + 2 H(+) [RHEA:15613]

Pathway: siroheme biosynthesis (porphyrin-containing compound metabolism) in Sinobaca qinghaiensis.
